MapMan bin: Protein modification > phosphorylation > protein kinase (CDC7)
Species: Schrenkiella parvula
Database: MapMan bin assignment (PLAZA 5.0)
Identifier: 18.4.10
Parent bin: Protein modification > phosphorylation

Genes assigned to this bin (1):
- Sp7g17210
